Pathway: Glycerolipid metabolism - Saprospira grandis
KEGG pathway sgn00561
Organism: Saprospira grandis (Prokaryotes > Bacteria > Bacteroidota > Saprospira)
The steps and any description are KEGG's general ones. This genome's genes are matched to them by orthology.
Class: Metabolism > Lipid metabolism

[Reactions]
- sn-Glycerol 3-phosphate => 1-Acyl-sn-glycerol 3-phosphate. sn-Glycerol 3-phosphate + Acyl-CoA <=> 1-Acyl-sn-glycerol 3-phosphate + CoA (R00851, EC 2.3.1.15). Catalysed by glycerol-3-phosphate O-acyltransferase: plsB (SGRA_0357).
- Glycerol => sn-Glycerol 3-phosphate. ATP + Glycerol <=> ADP + sn-Glycerol 3-phosphate (R00847, EC 2.7.1.30). Catalysed by glycerol kinase: glpK (SGRA_0057).
- D-Glyceraldehyde <=> D-Glycerate. D-Glyceraldehyde + NAD+ + H2O <=> D-Glycerate + NADH + H+ (R01752, EC 1.2.1.3). Catalysed by aldehyde dehydrogenase (NAD+): SGRA_2632.
- Glycerol <=> D-Glyceraldehyde. Glycerol + NADP+ <=> D-Glyceraldehyde + NADPH + H+ (R01041, EC 1.1.1.2). Catalysed by alcohol dehydrogenase (NADP+): SGRA_1245.
